DTDP-L-rhamnose biosynthesis in Georhizobium profundi

Class: Carbohydrate biosynthesis. Proteins placed by automatic annotation (unreviewed entries).

Member: dTDP-4-dehydrorhamnose 3,5-epimerase (EC 5.1.3.13). Genes: rfbC (D5400_15740, A0A3Q8XRK8), rfbC (D5400_06215, A0A3S9B1Z3)
  dTDP-4-dehydro-6-deoxy-alpha-D-glucose = dTDP-4-dehydro-beta-L-rhamnose [RHEA:16969]
Member: dTDP-4-dehydrorhamnose reductase (EC 1.1.1.133). Genes: rfbD (D5400_15750, A0A3Q8XRP9)
  dTDP-beta-L-rhamnose + NADP(+) = dTDP-4-dehydro-beta-L-rhamnose + NADPH + H(+) [RHEA:21796]
